Purine nucleoside salvage in Rhodothalassium salexigens DSM 2132

Class: Purine metabolism. Proteins placed by automatic annotation (unreviewed entries).

Other members. Genes: EV659_101390 (A0A4V2SQE4)
